Ribosome - Streptomyces californicus
KEGG pathway scal03010
Organism: Streptomyces californicus (Prokaryotes > Bacteria > Actinomycetota > Streptomyces)
Genes are placed on KEGG's reference pathway by orthology. The organism may not use every step.
Only part of this genome's gene assignments is listed here.
Class: Genetic Information Processing > Translation

Genes
  rplA (I6J39_21310): large subunit ribosomal protein L1 [K02863]
  rplJ (I6J39_21320): large subunit ribosomal protein L10 [K02864]
  rplK (I6J39_21305): large subunit ribosomal protein L11 [K02867]
  rplN (I6J39_21530): large subunit ribosomal protein L14 [K02874]
  rplO (I6J39_21575): large subunit ribosomal protein L15 [K02876]
  rplP (I6J39_21515): large subunit ribosomal protein L16 [K02878]
  rplQ (I6J39_21620): large subunit ribosomal protein L17 [K02879]
  rplR (I6J39_21560): large subunit ribosomal protein L18 [K02881]
  rplT (I6J39_05130): large subunit ribosomal protein L20 [K02887]
  rplU (I6J39_10225): large subunit ribosomal protein L21 [K02888]
  rplV (I6J39_21505): large subunit ribosomal protein L22 [K02890]
  rplW (I6J39_21490): large subunit ribosomal protein L23 [K02892]
  rplX (I6J39_21535): large subunit ribosomal protein L24 [K02895]
  rpmA (I6J39_10220): large subunit ribosomal protein L27 [K02899]
  rplC (I6J39_21480): large subunit ribosomal protein L3 [K02906]
  rpmD (I6J39_21570): large subunit ribosomal protein L30 [K02907]
  I6J39_00700: type B 50S ribosomal protein L31 [K02909]
  I6J39_32645: type B 50S ribosomal protein L31 [K02909]
  rpmF (I6J39_26195): large subunit ribosomal protein L32 [K02911]
  rpmG (I6J39_00705): large subunit ribosomal protein L33 [K02913]
  rpmG (I6J39_21250): large subunit ribosomal protein L33 [K02913]
  rpmG (I6J39_32650): large subunit ribosomal protein L33 [K02913]
  rpmH (I6J39_17140): large subunit ribosomal protein L34 [K02914]
  rpmI (I6J39_05135): large subunit ribosomal protein L35 [K02916]
  rpmJ (I6J39_21600): large subunit ribosomal protein L36 [K02919]
  rplD (I6J39_21485): large subunit ribosomal protein L4 [K02926]
  rplE (I6J39_21540): large subunit ribosomal protein L5 [K02931]
  rplF (I6J39_21555): large subunit ribosomal protein L6 [K02933]
  rplL (I6J39_21325): large subunit ribosomal protein L7/L12 [K02935]
  rplI (I6J39_17280): large subunit ribosomal protein L9 [K02939]
  rpsA (I6J39_06955): small subunit ribosomal protein S1 [K02945]
  rpsK (I6J39_21610): small subunit ribosomal protein S11 [K02948]
  rpsM (I6J39_21605): small subunit ribosomal protein S13 [K02952]
  rpsO (I6J39_26990): small subunit ribosomal protein S15 [K02956]
  rpsP (I6J39_26290): small subunit ribosomal protein S16 [K02959]
  rpsQ (I6J39_21525): small subunit ribosomal protein S17 [K02961]
  I6J39_17275: 30S ribosomal protein S18 [K02963]
  rpsS (I6J39_21500): small subunit ribosomal protein S19 [K02965]
  rpsB (I6J39_26470): small subunit ribosomal protein S2 [K02967]
  rpsT (I6J39_10070): 30S ribosomal protein S20 [K02968]
  rpsC (I6J39_21510): small subunit ribosomal protein S3 [K02982]
  rpsD (I6J39_04615): small subunit ribosomal protein S4 [K02986]
  rpsE (I6J39_21565): small subunit ribosomal protein S5 [K02988]
  rpsF (I6J39_17265): small subunit ribosomal protein S6 [K02990]
  rpsG (I6J39_21440): small subunit ribosomal protein S7 [K02992]
  rpsH (I6J39_21550): small subunit ribosomal protein S8 [K02994]
  rpsI (I6J39_21645): small subunit ribosomal protein S9 [K02996]
